3',5'-cyclic AMP degradation in Sitta europaea

Class: Purine metabolism. Proteins placed by automatic annotation (unreviewed entries).

Sub-pathway: AMP from 3',5'-cyclic AMP
Step 1 of 1: 3',5'-cyclic-AMP phosphodiesterase (EC 3.1.4.53). Genes: Pde4b_2 (SITEUR_R03424, A0A7L1VDR8)
  3',5'-cyclic AMP + H2O = AMP + H(+) [RHEA:25277]
